# Fatty acid biosynthesis - Idiomarina abyssalis
KEGG pathway iab00061
Organism: Idiomarina abyssalis (Prokaryotes > Bacteria > other Gammaproteobacteria > Idiomarina)
Derived from the reference map by orthology, which does not show that the pathway is active here.
Only part of this genome's gene assignments is listed here.
Class: Metabolism > Lipid metabolism

[Fatty acid biosynthesis, elongation (module M00083, complete in this genome)]
1) Acetyl-[acyl-carrier protein] + Malonyl-[acyl-carrier protein] => Acetoacetyl-[acp]. Acetyl-[acyl-carrier protein] + Malonyl-[acyl-carrier protein] <=> Acetoacetyl-[acp] + CO2 + Acyl-carrier protein (R04355, EC 2.3.1.179, 2.3.1.41). Catalysed by 3-oxoacyl-[acyl-carrier-protein] synthase I: K5X84_00500, fabB (K5X84_04050); 3-oxoacyl-[acyl-carrier-protein] synthase II: K5X84_00515.
2) Acetoacetyl-[acp] <=> (3R)-3-Hydroxybutanoyl-[acyl-carrier protein]. (3R)-3-Hydroxybutanoyl-[acyl-carrier protein] + NADP+ <=> Acetoacetyl-[acp] + NADPH + H+ (R04533, EC 1.1.1.100). Catalysed by 3-oxoacyl-[acyl-carrier protein] reductase: fabG (K5X84_00510), K5X84_02460, fabG (K5X84_06010), K5X84_07515.
3) (3R)-3-Hydroxybutanoyl-[acyl-carrier protein] <=> But-2-enoyl-[acyl-carrier protein]. (3R)-3-Hydroxybutanoyl-[acyl-carrier protein] <=> But-2-enoyl-[acyl-carrier protein] + H2O (R04428, EC 4.2.1.59). Catalysed by 3-hydroxyacyl-[acyl-carrier protein] dehydratase / trans-2-decenoyl-[acyl-carrier protein] isomerase: fabA (K5X84_06265); 3-hydroxyacyl-[acyl-carrier-protein] dehydratase: fabZ (K5X84_07345).
4) But-2-enoyl-[acyl-carrier protein] <=> Butyryl-[acp]. Butyryl-[acp] + NAD+ <=> But-2-enoyl-[acyl-carrier protein] + NADH + H+ (R04429, EC 1.3.1.9). Catalysed by enoyl-[acyl-carrier protein] reductase / trans-2-enoyl-CoA reductase (NAD+): K5X84_03900.
5) Butyryl-[acp] + Malonyl-[acyl-carrier protein] => 3-Oxohexanoyl-[acp]. Butyryl-[acp] + Malonyl-[acyl-carrier protein] <=> 3-Oxohexanoyl-[acp] + CO2 + Acyl-carrier protein (R04952, EC 2.3.1.179, 2.3.1.41). Catalysed by 3-oxoacyl-[acyl-carrier-protein] synthase I: K5X84_00500, fabB; 3-oxoacyl-[acyl-carrier-protein] synthase II: K5X84_00515.
6) 3-Oxohexanoyl-[acp] <=> (3R)-3-Hydroxyhexanoyl-[acyl-carrier protein]. (3R)-3-Hydroxyhexanoyl-[acyl-carrier protein] + NADP+ <=> 3-Oxohexanoyl-[acp] + NADPH + H+ (R04953, EC 1.1.1.100). Catalysed by 3-oxoacyl-[acyl-carrier protein] reductase: fabG, K5X84_02460, K5X84_07515.
7) (3R)-3-Hydroxyhexanoyl-[acyl-carrier protein] <=> trans-Hex-2-enoyl-[acp]. (3R)-3-Hydroxyhexanoyl-[acyl-carrier protein] <=> trans-Hex-2-enoyl-[acp] + H2O (R04954, EC 4.2.1.59). Catalysed by 3-hydroxyacyl-[acyl-carrier protein] dehydratase / trans-2-decenoyl-[acyl-carrier protein] isomerase: fabA; 3-hydroxyacyl-[acyl-carrier-protein] dehydratase: fabZ.
8) trans-Hex-2-enoyl-[acp] <=> Hexanoyl-[acp]. Hexanoyl-[acp] + NAD+ <=> trans-Hex-2-enoyl-[acp] + NADH + H+ (R04955, EC 1.3.1.9). Catalysed by enoyl-[acyl-carrier protein] reductase / trans-2-enoyl-CoA reductase (NAD+): K5X84_03900.
9) Hexanoyl-[acp] + Malonyl-[acyl-carrier protein] => 3-Oxooctanoyl-[acp]. Hexanoyl-[acp] + Malonyl-[acyl-carrier protein] <=> 3-Oxooctanoyl-[acp] + CO2 + Acyl-carrier protein (R04957, EC 2.3.1.179, 2.3.1.41). Catalysed by 3-oxoacyl-[acyl-carrier-protein] synthase I: K5X84_00500, fabB; 3-oxoacyl-[acyl-carrier-protein] synthase II: K5X84_00515.
10) 3-Oxooctanoyl-[acp] <=> (3R)-3-Hydroxyoctanoyl-[acyl-carrier protein]. (3R)-3-Hydroxyoctanoyl-[acyl-carrier protein] + NADP+ <=> 3-Oxooctanoyl-[acp] + NADPH + H+ (R04536, EC 1.1.1.100). Catalysed by 3-oxoacyl-[acyl-carrier protein] reductase: fabG, K5X84_02460, K5X84_07515.
11) (3R)-3-Hydroxyoctanoyl-[acyl-carrier protein] <=> trans-Oct-2-enoyl-[acp]. (3R)-3-Hydroxyoctanoyl-[acyl-carrier protein] <=> trans-Oct-2-enoyl-[acp] + H2O (R04537, EC 4.2.1.59). Catalysed by 3-hydroxyacyl-[acyl-carrier protein] dehydratase / trans-2-decenoyl-[acyl-carrier protein] isomerase: fabA; 3-hydroxyacyl-[acyl-carrier-protein] dehydratase: fabZ.
12) trans-Oct-2-enoyl-[acp] <=> Octanoyl-[acp]. Octanoyl-[acp] + NAD+ <=> trans-Oct-2-enoyl-[acp] + NADH + H+ (R04958, EC 1.3.1.9). Catalysed by enoyl-[acyl-carrier protein] reductase / trans-2-enoyl-CoA reductase (NAD+): K5X84_03900.
13) Octanoyl-[acp] + Malonyl-[acyl-carrier protein] => 3-Oxodecanoyl-[acp]. Octanoyl-[acp] + Malonyl-[acyl-carrier protein] <=> 3-Oxodecanoyl-[acp] + CO2 + Acyl-carrier protein (R04960, EC 2.3.1.179, 2.3.1.41). Catalysed by 3-oxoacyl-[acyl-carrier-protein] synthase I: K5X84_00500, fabB; 3-oxoacyl-[acyl-carrier-protein] synthase II: K5X84_00515.
14) 3-Oxodecanoyl-[acp] <=> (3R)-3-Hydroxydecanoyl-[acyl-carrier protein]. (3R)-3-Hydroxydecanoyl-[acyl-carrier protein] + NADP+ <=> 3-Oxodecanoyl-[acp] + NADPH (R04534, EC 1.1.1.100). Catalysed by 3-oxoacyl-[acyl-carrier protein] reductase: fabG, K5X84_02460, K5X84_07515.
15) (3R)-3-Hydroxydecanoyl-[acyl-carrier protein] <=> trans-Dec-2-enoyl-[acp]. (3R)-3-Hydroxydecanoyl-[acyl-carrier protein] <=> trans-Dec-2-enoyl-[acp] + H2O (R04535, EC 4.2.1.59). Catalysed by 3-hydroxyacyl-[acyl-carrier protein] dehydratase / trans-2-decenoyl-[acyl-carrier protein] isomerase: fabA; 3-hydroxyacyl-[acyl-carrier-protein] dehydratase: fabZ.
16) trans-Dec-2-enoyl-[acp] <=> Decanoyl-[acp]. Decanoyl-[acp] + NAD+ <=> trans-Dec-2-enoyl-[acp] + NADH + H+ (R04961, EC 1.3.1.9). Catalysed by enoyl-[acyl-carrier protein] reductase / trans-2-enoyl-CoA reductase (NAD+): K5X84_03900.
17) Decanoyl-[acp] + Malonyl-[acyl-carrier protein] => 3-Oxododecanoyl-[acp]. Decanoyl-[acp] + Malonyl-[acyl-carrier protein] <=> 3-Oxododecanoyl-[acp] + CO2 + Acyl-carrier protein (R04963, EC 2.3.1.179, 2.3.1.41). Catalysed by 3-oxoacyl-[acyl-carrier-protein] synthase I: K5X84_00500, fabB; 3-oxoacyl-[acyl-carrier-protein] synthase II: K5X84_00515.
18) 3-Oxododecanoyl-[acp] <=> (3R)-3-Hydroxydodecanoyl-[acyl-carrier protein]. (3R)-3-Hydroxydodecanoyl-[acyl-carrier protein] + NADP+ <=> 3-Oxododecanoyl-[acp] + NADPH + H+ (R04964, EC 1.1.1.100). Catalysed by 3-oxoacyl-[acyl-carrier protein] reductase: fabG, K5X84_02460, K5X84_07515.
19) (3R)-3-Hydroxydodecanoyl-[acyl-carrier protein] <=> trans-Dodec-2-enoyl-[acp]. (3R)-3-Hydroxydodecanoyl-[acyl-carrier protein] <=> trans-Dodec-2-enoyl-[acp] + H2O (R04965, EC 4.2.1.59). Catalysed by 3-hydroxyacyl-[acyl-carrier protein] dehydratase / trans-2-decenoyl-[acyl-carrier protein] isomerase: fabA; 3-hydroxyacyl-[acyl-carrier-protein] dehydratase: fabZ.
20) trans-Dodec-2-enoyl-[acp] <=> Dodecanoyl-[acyl-carrier protein]. Dodecanoyl-[acyl-carrier protein] + NAD+ <=> trans-Dodec-2-enoyl-[acp] + NADH + H+ (R04724, EC 1.3.1.9). Catalysed by enoyl-[acyl-carrier protein] reductase / trans-2-enoyl-CoA reductase (NAD+): K5X84_03900.
21) Dodecanoyl-[acyl-carrier protein] + Malonyl-[acyl-carrier protein] => 3-Oxotetradecanoyl-[acp]. Dodecanoyl-[acyl-carrier protein] + Malonyl-[acyl-carrier protein] <=> 3-Oxotetradecanoyl-[acp] + CO2 + Acyl-carrier protein (R04726, EC 2.3.1.179, 2.3.1.41). Catalysed by 3-oxoacyl-[acyl-carrier-protein] synthase I: K5X84_00500, fabB; 3-oxoacyl-[acyl-carrier-protein] synthase II: K5X84_00515.
22) 3-Oxotetradecanoyl-[acp] <=> (3R)-3-Hydroxytetradecanoyl-[acyl-carrier protein]. (3R)-3-Hydroxytetradecanoyl-[acyl-carrier protein] + NADP+ <=> 3-Oxotetradecanoyl-[acp] + NADPH + H+ (R04566, EC 1.1.1.100). Catalysed by 3-oxoacyl-[acyl-carrier protein] reductase: fabG, K5X84_02460, K5X84_07515.
23) (3R)-3-Hydroxytetradecanoyl-[acyl-carrier protein] <=> trans-Tetradec-2-enoyl-[acp]. (3R)-3-Hydroxytetradecanoyl-[acyl-carrier protein] <=> trans-Tetradec-2-enoyl-[acp] + H2O (R04568, EC 4.2.1.59). Catalysed by 3-hydroxyacyl-[acyl-carrier protein] dehydratase / trans-2-decenoyl-[acyl-carrier protein] isomerase: fabA; 3-hydroxyacyl-[acyl-carrier-protein] dehydratase: fabZ.
24) trans-Tetradec-2-enoyl-[acp] <=> Tetradecanoyl-[acp]. Tetradecanoyl-[acp] + NAD+ <=> trans-Tetradec-2-enoyl-[acp] + NADH + H+ (R04966, EC 1.3.1.9). Catalysed by enoyl-[acyl-carrier protein] reductase / trans-2-enoyl-CoA reductase (NAD+): K5X84_03900.
25) Tetradecanoyl-[acp] + Malonyl-[acyl-carrier protein] => 3-Oxohexadecanoyl-[acp]. Tetradecanoyl-[acp] + Malonyl-[acyl-carrier protein] <=> 3-Oxohexadecanoyl-[acp] + CO2 + Acyl-carrier protein (R04968, EC 2.3.1.179, 2.3.1.41). Catalysed by 3-oxoacyl-[acyl-carrier-protein] synthase I: K5X84_00500, fabB; 3-oxoacyl-[acyl-carrier-protein] synthase II: K5X84_00515.
26) 3-Oxohexadecanoyl-[acp] <=> (3R)-3-Hydroxypalmitoyl-[acyl-carrier protein]. (3R)-3-Hydroxypalmitoyl-[acyl-carrier protein] + NADP+ <=> 3-Oxohexadecanoyl-[acp] + NADPH + H+ (R04543, EC 1.1.1.100). Catalysed by 3-oxoacyl-[acyl-carrier protein] reductase: fabG, K5X84_02460, K5X84_07515.
27) (3R)-3-Hydroxypalmitoyl-[acyl-carrier protein] <=> trans-Hexadec-2-enoyl-[acp]. (3R)-3-Hydroxypalmitoyl-[acyl-carrier protein] <=> trans-Hexadec-2-enoyl-[acp] + H2O (R04544, EC 4.2.1.59). Catalysed by 3-hydroxyacyl-[acyl-carrier protein] dehydratase / trans-2-decenoyl-[acyl-carrier protein] isomerase: fabA; 3-hydroxyacyl-[acyl-carrier-protein] dehydratase: fabZ.
28) trans-Hexadec-2-enoyl-[acp] <=> Hexadecanoyl-[acp]. Hexadecanoyl-[acp] + NAD+ <=> trans-Hexadec-2-enoyl-[acp] + NADH + H+ (R04969, EC 1.3.1.9). Catalysed by enoyl-[acyl-carrier protein] reductase / trans-2-enoyl-CoA reductase (NAD+): K5X84_03900.

[Fatty acid biosynthesis, initiation (module M00082, complete in this genome)]
1) Acetyl-CoA <=> Malonyl-CoA. ATP + Acetyl-CoA + HCO3- <=> ADP + Orthophosphate + Malonyl-CoA (R00742, EC 6.4.1.2). Catalysed by acetyl-CoA carboxylase, biotin carboxylase subunit: accC (K5X84_10840); acetyl-CoA carboxylase carboxyl transferase subunit alpha: accA (K5X84_07850); acetyl-CoA carboxylase carboxyl transferase subunit beta: accD (K5X84_04075); acetyl-CoA carboxylase biotin carboxyl carrier protein: accB (K5X84_10835).
2) Malonyl-CoA => Malonyl-[acyl-carrier protein]. Malonyl-CoA + Acyl-carrier protein <=> CoA + Malonyl-[acyl-carrier protein] (R01626, EC 2.3.1.39). Catalysed by [acyl-carrier-protein] S-malonyltransferase: fabD (K5X84_06005).
3) From the substrate of step 1: Acetyl-CoA => Acetyl-[acyl-carrier protein]. Reaction R01624.
4) Acetyl-[acyl-carrier protein] + Malonyl-[acyl-carrier protein] => Acetoacetyl-[acp]. Reaction R04355 (K5X84_00500, fabB, K5X84_00515), as in step 1 of module M00083.
- Alternative to steps 3-4: Acetyl-CoA + Malonyl-[acyl-carrier protein] => Acetoacetyl-[acp]. Acetyl-CoA + Malonyl-[acyl-carrier protein] <=> Acetoacetyl-[acp] + CoA + CO2 (R10707, EC 2.3.1.180). Catalysed by 3-oxoacyl-[acyl-carrier-protein] synthase III: K5X84_03450, K5X84_06000, K5X84_08800.

[Further reactions]
- Hexadecanoic acid => Palmitoyl-CoA. ATP + Hexadecanoic acid + CoA <=> AMP + Palmitoyl-CoA + Diphosphate (R01280, EC 6.2.1.3). Catalysed by long-chain-fatty-acid---CoA ligase: fadD (K5X84_08610).
- Acyl-[acyl-carrier protein] + Malonyl-[acyl-carrier protein] => 3-Oxoacyl-[acyl-carrier protein]. Acyl-[acyl-carrier protein] + Malonyl-[acyl-carrier protein] <=> 3-Oxoacyl-[acyl-carrier protein] + CO2 + Acyl-carrier protein (R02768, EC 2.3.1.179, 2.3.1.41). Catalysed by 3-oxoacyl-[acyl-carrier-protein] synthase I: K5X84_00500, fabB; 3-oxoacyl-[acyl-carrier-protein] synthase II: K5X84_00515.
- 3-Oxoacyl-[acyl-carrier protein] <=> (3R)-3-Hydroxyacyl-[acyl-carrier protein]. (3R)-3-Hydroxyacyl-[acyl-carrier protein] + NADP+ <=> 3-Oxoacyl-[acyl-carrier protein] + NADPH + H+ (R02767, EC 1.1.1.100). Catalysed by 3-oxoacyl-[acyl-carrier protein] reductase: fabG, K5X84_02460, K5X84_07515.
- (3R)-3-Hydroxyacyl-[acyl-carrier protein] <=> trans-2,3-Dehydroacyl-[acyl-carrier protein]. (3R)-3-Hydroxyacyl-[acyl-carrier protein] <=> trans-2,3-Dehydroacyl-[acyl-carrier protein] + H2O (R10208, EC 4.2.1.59). Catalysed by 3-hydroxyacyl-[acyl-carrier protein] dehydratase / trans-2-decenoyl-[acyl-carrier protein] isomerase: fabA; 3-hydroxyacyl-[acyl-carrier-protein] dehydratase: fabZ.
- trans-2,3-Dehydroacyl-[acyl-carrier protein] <=> Acyl-[acyl-carrier protein]. Acyl-[acyl-carrier protein] + NAD+ <=> trans-2,3-Dehydroacyl-[acyl-carrier protein] + NADH + H+ (R01403, EC 1.3.1.9). Catalysed by enoyl-[acyl-carrier protein] reductase / trans-2-enoyl-CoA reductase (NAD+): K5X84_03900.
- Hexadecanoyl-[acp] + Malonyl-[acyl-carrier protein] => 3-Oxostearoyl-[acp]. Hexadecanoyl-[acp] + Malonyl-[acyl-carrier protein] <=> 3-Oxostearoyl-[acp] + Acyl-carrier protein + CO2 (R07762, EC 2.3.1.179, 2.3.1.41). Catalysed by 3-oxoacyl-[acyl-carrier-protein] synthase I: K5X84_00500, fabB; 3-oxoacyl-[acyl-carrier-protein] synthase II: K5X84_00515.
- 3-Oxostearoyl-[acp] <=> (3R)-3-Hydroxyoctadecanoyl-[acyl-carrier protein]. 3-Oxostearoyl-[acp] + NADPH + H+ <=> (3R)-3-Hydroxyoctadecanoyl-[acyl-carrier protein] + NADP+ (R07763, EC 1.1.1.100). Catalysed by 3-oxoacyl-[acyl-carrier protein] reductase: fabG, K5X84_02460, K5X84_07515.
- (3R)-3-Hydroxyoctadecanoyl-[acyl-carrier protein] <=> (2E)-Octadecenoyl-[acp]. (3R)-3-Hydroxyoctadecanoyl-[acyl-carrier protein] <=> (2E)-Octadecenoyl-[acp] + H2O (R07764, EC 2.3.1.-, 4.2.1.-). Catalysed by 3-hydroxyacyl-[acyl-carrier-protein] dehydratase: fabZ.
- trans-Dec-2-enoyl-[acp] <=> cis-Dec-3-enoyl-[acp] (R07639, EC 5.3.3.14). Catalysed by 3-hydroxyacyl-[acyl-carrier protein] dehydratase / trans-2-decenoyl-[acyl-carrier protein] isomerase: fabA.
- Long-chain fatty acid => Long-chain acyl-CoA. ATP + Long-chain fatty acid + CoA <=> AMP + Diphosphate + Long-chain acyl-CoA (R00390, EC 6.2.1.3). Catalysed by long-chain-fatty-acid---CoA ligase: fadD.

[Modules complete in this genome]
- beta-Oxidation, acyl-CoA synthesis (M00086)
- Fatty acid biosynthesis, initiation (M00082)
- Fatty acid biosynthesis, elongation (M00083)
